DNA damage response > DNA-protein crosslink (DPC) repair
Manihot esculenta, MapMan bin assignment (MapMan store resource 540)

Identifier: 14.10
Parent bin: DNA damage response
Child terms with annotated genes: DNA damage response > DNA-protein crosslink (DPC) repair > tyrosyl-DNA phosphodiesterase (TDP1) (1); DNA damage response > DNA-protein crosslink (DPC) repair > protein component peptidase (WSS1a) (2)

DNA damage response > DNA-protein crosslink (DPC) repair > tyrosyl-DNA phosphodiesterase (TDP1) (1):
LOC110605659

DNA damage response > DNA-protein crosslink (DPC) repair > protein component peptidase (WSS1a) (2):
- LOC110600852 (DNA-dependent metalloprotease WSS1)
- LOC110610724 (uncharacterized LOC110610724)
